MapMan bin: Cytoskeleton organisation > microfilament network > actin polymerisation > SCAR/WAVE ARP2/3-activating complex > component ABIL
Species: Oryza alta
Database: MapMan bin assignment (PLAZA 5.0)
Identifier: 20.2.2.2.5
Parent bin: Cytoskeleton organisation > microfilament network > actin polymerisation > SCAR/WAVE ARP2/3-activating complex

Genes assigned to this bin (10):
GWHGAZTO003345 GWHGAZTO003914 GWHGAZTO005182 GWHGAZTO036415 GWHGAZTO040423 GWHGAZTO054101 GWHGAZTO055718 GWHGAZTO056259 GWHGAZTO057519 GWHGAZTO085310
